Organism: Leersia perrieri

Inferred computationally, by protein orthology, from the curated rice pathway; names of forms and residue numbers follow that pathway's proteins.

Steps (the source gives no order; links and order are inferred where one step's product is used by another):

1. (1->4)-beta-D-xylan [Golgi lumen]->(1->4)-beta-D-xylan (n+1) [Golgi lumen]
(1->4)-beta-D-xylan + UDP-Xyl → (1->4)-beta-D-xylan (n+1) + UDP
Location: Golgi lumen
Catalyst: glycotransferase family GT43, 1,4-beta-D-xylan synthase activity (EC 2.4.2.24)
Where:
  UDP-Xyl = UDP-alpha-D-xylose(2-)
  (1->4)-beta-D-xylan (n+1) = (1->4)-beta-D-xylan
  glycotransferase family GT43 = any of LPERR04G00040, LPERR05G21200, LPERR05G01530
Next: step 2, step 3

2. (1->4)-beta-D-xylan (n+1) [Golgi lumen]->glucuronoxylan [Golgi lumen]
(1->4)-beta-D-xylan (n+1) + UDP-GlcA → glucuronoxylan + UDP
Location: Golgi lumen
Catalyst: LPERR03G05560, glucuronoxylan glucuronosyltransferase activity
Where:
  UDP-GlcA = UDP-alpha-D-glucuronate(3-)

3. (1->4)-beta-D-xylan (n+1) [Golgi lumen]->arabinoxylan [Golgi lumen]
(1->4)-beta-D-xylan (n+1) + UDP-L-arabinose → arabinoxylan + UDP
Location: Golgi lumen
Catalyst: LPERR02G11750, arabinosyltransferase activity

Members (5): LPERR02G11750, LPERR03G05560, LPERR04G00040, LPERR05G01530, LPERR05G21200

These steps make up the pathway: Xylan biosynthesis
Plant Reactome R-LPE-5654909; GO: xylan biosynthetic process (GO:0045492)

Part of: Carbohydrate metabolism